A KEGG organism pathway
Organism: Arabidopsis thaliana (thale cress) (Eukaryotes > Plants > Eudicots > Mustard family)

Reactions:
* 1-Methylxanthine => 1-Methyluric acid. 1-Methylxanthine + H2O + Oxygen <=> 1-Methyluric acid + Hydrogen peroxide (R07942, EC 1.17.3.2). Catalysed by xanthine dehydrogenase/oxidase: XDH1 (AT4G34890), XDH2 (AT4G34900).
* 1,3,7-Trimethyluric acid => 3,6,8-Trimethylallantoin. 1,3,7-Trimethyluric acid + Oxygen + 2 H2O <=> 3,6,8-Trimethylallantoin + CO2 + Hydrogen peroxide (R07981, EC 1.7.3.3). Catalysed by urate oxidase: AT2G26230.
* 1,7-Dimethylxanthine => 1,7-Dimethyluric acid. 1,7-Dimethylxanthine + Oxygen + H2O <=> 1,7-Dimethyluric acid + Hydrogen peroxide (R07977, EC 1.17.3.2). Catalysed by xanthine dehydrogenase/oxidase: XDH1, XDH2.
* Theobromine => 3,7-Dimethyluric acid. Theobromine + H2O + Oxygen <=> 3,7-Dimethyluric acid + Hydrogen peroxide (R07978, EC 1.17.3.2). Catalysed by xanthine dehydrogenase/oxidase: XDH1, XDH2.
* 7-Methylxanthine => 7-Methyluric acid. 7-Methylxanthine + Oxygen + H2O <=> 7-Methyluric acid + Hydrogen peroxide (R07979, EC 1.17.3.2). Catalysed by xanthine dehydrogenase/oxidase: XDH1, XDH2.

Compounds on the reference map, across all species:
Glyoxylate; Xanthine; Xanthosine; Theophylline; Theobromine; Caffeine; 1,7-Dimethylxanthine; 7-Methylxanthosine; 7-Methylxanthine; 7-Methyluric acid; 1,7-Dimethyluric acid; 3-Methylxanthine; 1-Methylxanthine; 1-Methyluric acid; 3,7-Dimethyluric acid; 1,3,7-Trimethyluric acid; 3,6,8-Trimethylallantoin; N-Methylurea; N,N'-Dimethylurea; 5-Acetylamino-6-formylamino-3-methyluracil; 5-Acetylamino-6-amino-3-methyluracil; 1,3,7-Trimethyl-5-hydroxyisourate

This pathway is Caffeine metabolism - Arabidopsis thaliana (thale cress).
KEGG pathway ath00232
Class: Metabolism > Biosynthesis of other secondary metabolites

Related pathways:
* Purine metabolism; Glyoxylate and dicarboxylate metabolism

References:
* Madyastha KM and Sridhar GR. A novel pathway for the metabolism of caffeine by a mixed culture consortium. Biochem Biophys Res Commun 249:178-81 (1998) PMID:9705852
* Mazzafera P. Catabolism of caffeine in plants and microorganisms. Front Biosci 9:1348-59 (2004) doi:10.2741/1339
* Nyeki A et al. Extractionless method for the simultaneous high-performance liquid chromatographic determination of urinary caffeine metabolites for N-acetyltransferase 2, cytochrome P450 1A2 and xanthine oxidase activity assessment. J Chromatogr B Biomed Sci Appl 755:73-84 (2001) doi:10.1016/S0378-4347(00)00616-2
* Ashihara H and Crozier A. Caffeine: a well known but little mentioned compound in plant science. Trends Plant Sci 6:407-13 (2001) doi:10.1016/S1360-1385(01)02055-6
* Yoneyama N et al. Substrate specificity of N-methyltransferase involved in purine alkaloids synthesis is dependent upon one amino acid residue of the enzyme. Mol Genet Genomics 275:125-35 (2006) doi:10.1007/s00438-005-0070-z
